Organism: Colocasia esculenta. Proteins placed by automatic annotation (unreviewed entries).

Member: serine C-palmitoyltransferase (EC 2.3.1.50). Genes: Taro_011798 (A0A843U7C6), Taro_019752 (A0A843ULU9), Taro_025708 (A0A843V9J6), Taro_051288 (A0A843XFP2)
  L-serine + hexadecanoyl-CoA + H(+) = 3-oxosphinganine + CO2 + CoA [RHEA:14761]
Other members. Genes: Taro_004222 (A0A843THH7), Taro_032879 (A0A843VSF9), Taro_041334 (A0A843WPJ2)

Pathway: sphingolipid metabolism (lipid metabolism) in Colocasia esculenta.
